Organism: Hydrogenimonas, genome GCA_003945285.1 (Campylobacterota); 6 of 9 orthologous groups of one pathway present.

- FolE, GTP cyclohydrolase I (COG0302; EC 3.5.4.16): NNO_0084 (BBG64786.1, 43 aa), NNO_0085 (BBG64787.1, 44 aa), NNO_0086 (BBG64788.1, 91 aa)
  GTP + H2O = 7,8-dihydroneopterin 3'-triphosphate + formate + H(+)
- NIF3, GTP cyclohydrolase II (COG0327; EC 3.5.4.16): NNO_1883 (BBG66586.1, 240 aa)
  GTP + H2O = 7,8-dihydroneopterin 3'-triphosphate + formate + H(+)
- FolB, Dihydroneopterin aldolase (COG1539; EC 4.1.2.25): NNO_1752 (BBG66455.1, 109 aa)
  7,8-dihydroneopterin = 6-hydroxymethyl-7,8-dihydropterin + glycolaldehyde
- FolK, 7,8-dihydro-6-hydroxymethylpterin-pyrophosphokinase (COG0801; EC 2.7.6.3): NNO_1729 (BBG66432.1, 164 aa)
  6-hydroxymethyl-7,8-dihydropterin + ATP = (7,8-dihydropterin-6-yl)methyl diphosphate + AMP + H(+)
- FolP, Dihydropteroate synthase (COG0294; EC 2.5.1.15): NNO_0750 (BBG65453.1, 384 aa)
  (7,8-dihydropterin-6-yl)methyl diphosphate + 4-aminobenzoate = 7,8-dihydropteroate + diphosphate
- FolC, Folylpolyglutamate synthase/Dihydrofolate synthase (COG0285; EC 6.3.2.12;EC 6.3.2.17): NNO_1853 (BBG66556.1, 381 aa)
  7,8-dihydropteroate + L-glutamate + ATP = 7,8-dihydrofolate + ADP + phosphate + H(+); (6S)-5,6,7,8-tetrahydrofolyl-(gamma-L-Glu)(n) + L-glutamate + ATP = (6S)-5,6,7,8-tetrahydrofolyl-(gamma-L-Glu)(n+1) + ADP + phosphate + H(+)
Not found in this genome: FolE2 (COG1469), PhoA (COG1785), FolA (COG0262)

Pathway or system: Folate biosynthesis.
